Organism: Acer truncatum
Source: MapMan bin assignment (PLAZA 5.0)

Genes assigned to this bin (1):
- Atru.chr4.1035

MapMan bin: Cell wall organisation > hemicellulose > xyloglucan > modification and degradation > 1,2-beta-galactosidase
Identifier: 21.2.1.2.4
Parent bin: Cell wall organisation > hemicellulose > xyloglucan > modification and degradation
